MapMan bin: Protein homeostasis > ubiquitin-proteasome system > 26S proteasome > 20S core particle > alpha-type components > component alpha type-3
Species: Vaccinium macrocarpon
Database: MapMan bin assignment (PLAZA 5.0)
Identifier: 19.2.5.1.1.3
Parent bin: Protein homeostasis > ubiquitin-proteasome system > 26S proteasome > 20S core particle > alpha-type components

Genes assigned to this bin (1):
- vmacro09674
